Pathway: Glutathione metabolism - Phaeobacter porticola
KEGG pathway php00480
Organism: Phaeobacter porticola (Prokaryotes > Bacteria > Alphaproteobacteria > Phaeobacter)
Genes are placed on KEGG's reference pathway by orthology. The organism may not use every step.
Class: Metabolism > Metabolism of other amino acids

## Glutathione biosynthesis, glutamate => glutathione (module M00118, complete in this genome)
1) L-Glutamate => gamma-L-Glutamyl-L-cysteine. ATP + L-Glutamate + L-Cysteine <=> ADP + Orthophosphate + gamma-L-Glutamyl-L-cysteine (R00894, EC 6.3.2.2). Catalysed by glutamate---cysteine ligase: PhaeoP97_03061.
2) gamma-L-Glutamyl-L-cysteine => Glutathione. ATP + gamma-L-Glutamyl-L-cysteine + Glycine <=> ADP + Orthophosphate + Glutathione (R00497, EC 6.3.2.3). Catalysed by glutathione synthase: gshB (PhaeoP97_02614).

## Further reactions
  5-Oxoproline => L-Glutamate. ATP + 5-Oxoproline + 2 H2O <=> ADP + Orthophosphate + L-Glutamate (R00251, EC 3.5.2.9). Catalysed by 5-oxoprolinase (ATP-hydrolysing) subunit A: PhaeoP97_00636; 5-oxoprolinase (ATP-hydrolysing) subunit C: PhaeoP97_00635.
  NADPH + Glutathione disulfide => NADP+ + Glutathione. 2 Glutathione + NADP+ <=> Glutathione disulfide + NADPH + H+ (R00115, EC 1.8.1.7). Catalysed by glutathione reductase (NADPH): PhaeoP97_00180, gor (PhaeoP97_02243).
  Glutathione => Cys-Gly + L-Glutamate. Glutathione + H2O <=> Cys-Gly + L-Glutamate (R00494, EC 3.4.19.13). Catalysed by gamma-glutamyltranspeptidase / glutathione hydrolase: ggt (PhaeoP97_00678), PhaeoP97_03231.
  Cys-Gly => Glycine + L-Cysteine. Cys-Gly + H2O <=> L-Cysteine + Glycine (R00899, EC 3.4.11.1, 3.4.11.2). Catalysed by leucyl aminopeptidase: PhaeoP97_00130, pepA (PhaeoP97_01979); aminopeptidase N: pepN (PhaeoP97_00960).
  Glutathione + L-Amino acid => (5-L-Glutamyl)-L-amino acid + Cys-Gly. Glutathione + L-Amino acid <=> Cys-Gly + (5-L-Glutamyl)-L-amino acid (R01262, EC 2.3.2.2). Catalysed by gamma-glutamyltranspeptidase / glutathione hydrolase: ggt, PhaeoP97_03231.
  RX + Glutathione => R-S-Glutathione. RX + Glutathione <=> Halide + R-S-Glutathione (R03522, EC 2.5.1.18). Catalysed by glutathione S-transferase: PhaeoP97_01201, PhaeoP97_01331, PhaeoP97_02246, PhaeoP97_02446, PhaeoP97_02612, PhaeoP97_02908, PhaeoP97_03176, PhaeoP97_03252, PhaeoP97_03333.
  R-S-Glutathione => R-S-Cysteinylglycine + L-Glutamate. R-S-Glutathione + H2O <=> R-S-Cysteinylglycine + L-Glutamate (R03916, EC 2.3.2.2). Catalysed by gamma-glutamyltranspeptidase / glutathione hydrolase: ggt, PhaeoP97_03231.
  R-S-Cysteinylglycine => S-Substituted L-cysteine + Glycine. R-S-Cysteinylglycine + H2O <=> S-Substituted L-cysteine + Glycine (R04951, EC 3.4.11.1, 3.4.11.2). Catalysed by leucyl aminopeptidase: PhaeoP97_00130, pepA; aminopeptidase N: pepN.
  Glutathione <=> Cys-Gly + 5-Oxoproline (R11861, EC 4.3.2.7). Catalysed by glutathione-specific gamma-glutamylcyclotransferase: chaC (PhaeoP97_02390), PhaeoP97_03641.
  Glutathione => Glutathione disulfide. 2 Glutathione + ROOH <=> Glutathione disulfide + H2O + ROH (R12578, EC 1.11.1.27). Catalysed by glutaredoxin/glutathione-dependent peroxiredoxin: PhaeoP97_00577.
  NADP+ => NADPH. Isocitrate + NADP+ <=> 2-Oxoglutarate + CO2 + NADPH + H+ (R00267, EC 1.1.1.42). Catalysed by isocitrate dehydrogenase: icd (PhaeoP97_00669).
  NADP+ => NADPH. beta-D-Glucose 6-phosphate + NADP+ <=> D-Glucono-1,5-lactone 6-phosphate + NADPH + H+ (R02736, EC 1.1.1.363, 1.1.1.49). Catalysed by glucose-6-phosphate 1-dehydrogenase: zwf2 (PhaeoP97_00712), zwf1 (PhaeoP97_01513).
  L-Ornithine => Putrescine. L-Ornithine <=> Putrescine + CO2 (R00670, EC 4.1.1.17). Catalysed by ornithine decarboxylase: PhaeoP97_01160, PhaeoP97_02975.
  Putrescine => Spermidine. S-Adenosylmethioninamine + Putrescine <=> 5'-Methylthioadenosine + Spermidine (R01920, EC 2.5.1.16). Catalysed by spermidine synthase: speE (PhaeoP97_01445).
  Cadaverine => Aminopropylcadaverine. S-Adenosylmethioninamine + Cadaverine <=> 5'-Methylthioadenosine + Aminopropylcadaverine (R08359, EC 2.5.1.16). Catalysed by spermidine synthase: speE.

## Modules complete in this genome
  Glutathione biosynthesis, glutamate => glutathione (M00118)
